5-phospho-alpha-D-ribose 1-diphosphate biosynthesis in Mycobacterium lehmannii

Class: Metabolic intermediate biosynthesis. Proteins placed by automatic annotation (unreviewed entries).

Sub-pathway: 5-phospho-alpha-D-ribose 1-diphosphate from D-ribose 5-phosphate (route I)
Step 1 of 1: ribose-phosphate diphosphokinase (EC 2.7.6.1). Genes: prs (AU192_17940, A0A101A160)
  D-ribose 5-phosphate + ATP = 5-phospho-alpha-D-ribose 1-diphosphate + AMP + H(+) [RHEA:15609]
